One subsystem of EMBL GEMs Acinetobacter towneri DSM 14962 CIP 107472, a genome-scale metabolic model of Acinetobacter towneri DSM 14962 CIP 107472: 5 reactions and 2 genes.
The model file names no subsystems; reactions are grouped by the subsystem or pathway that their identifiers have in BiGG, VMH, KEGG or MetaCyc, so a group may be only a fragment of its pathway.

- Acetyl-CoA + Decanoyl CoA <=> 3-Oxododecanoyl-CoA + CoA in the cytosol. Acetyl CoA C acyltransferase  decanoyl CoA (EC 2.3.1.16), no gene assigned.
- Acetyl-CoA + Dodecanoyl CoA n C120CoA <=> 3-Oxotetradecanoyl-CoA + CoA in the cytosol. Acetyl CoA C acyltransferase  dodecanoyl CoA, no gene assigned.
- O2 + 2 2-Methylbutanoyl-CoA => 2 H2O + 2 Trans-2-Methylbut-2-enoyl-CoA in the cytosol. Acyl CoA dehydrogenase  2 methylbutnoyl CoA (EC 1.3.99.2), encoded by WP_004974751.1.
- NAD+ + Decanoyl CoA <=> Trans-Dec-2-enoyl-CoA + H+ + NADH in the cytosol. Acyl CoA dehydrogenase  decanoyl CoA (EC 1.1.1, 1.3.99.3), encoded by WP_004972974.1.
- NAD+ + Dodecanoyl CoA n C120CoA <=> H+ + NADH + Trans Dodec 2 enoyl CoA in the cytosol. Acyl CoA dehydrogenase  dodecanoyl CoA, encoded by WP_004972974.1.

Genes: WP_004974751.1, WP_004972974.1

Subsystem: Lipids